# Glycolysis / Gluconeogenesis - Nisaea acidiphila
KEGG pathway naci00010
Organism: Nisaea acidiphila (Prokaryotes > Bacteria > Alphaproteobacteria > Nisaea)
Derived from the reference map by orthology, which does not show that the pathway is active here.
Class: Metabolism > Carbohydrate metabolism

[Gluconeogenesis, oxaloacetate => fructose-6P (module M00003, complete in this genome)]
1. Oxaloacetate => Phosphoenolpyruvate. ATP + Oxaloacetate <=> ADP + Phosphoenolpyruvate + CO2 (R00341, EC 4.1.1.49). Catalysed by phosphoenolpyruvate carboxykinase (ATP): NUH88_09035.
2. Phosphoenolpyruvate <=> 2-Phospho-D-glycerate. 2-Phospho-D-glycerate <=> Phosphoenolpyruvate + H2O (R00658, EC 4.2.1.11). Catalysed by enolase 1/2/3: eno (NUH88_00575).
3. 2-Phospho-D-glycerate <=> 3-Phospho-D-glycerate (R01518, EC 5.4.2.12). Catalysed by 2,3-bisphosphoglycerate-independent phosphoglycerate mutase: gpmI (NUH88_11700).
4. 3-Phospho-D-glycerate <=> 3-Phospho-D-glyceroyl phosphate. ATP + 3-Phospho-D-glycerate <=> ADP + 3-Phospho-D-glyceroyl phosphate (R01512, EC 2.7.2.3). Catalysed by phosphoglycerate kinase: NUH88_11370.
5. 3-Phospho-D-glyceroyl phosphate <=> D-Glyceraldehyde 3-phosphate. D-Glyceraldehyde 3-phosphate + Orthophosphate + NAD+ <=> 3-Phospho-D-glyceroyl phosphate + NADH + H+ (R01061, EC 1.2.1.12). Catalysed by glyceraldehyde 3-phosphate dehydrogenase (phosphorylating): gap (NUH88_08500).
6. D-Glyceraldehyde 3-phosphate <=> Glycerone phosphate (R01015, EC 5.3.1.1). Catalysed by triosephosphate isomerase (TIM): tpiA (NUH88_00615).
7. Glycerone phosphate + D-Glyceraldehyde 3-phosphate <=> D-Fructose 1,6-bisphosphate. D-Fructose 1,6-bisphosphate <=> Glycerone phosphate + D-Glyceraldehyde 3-phosphate (R01068, EC 4.1.2.13). Catalysed by fructose-bisphosphate aldolase, class I: NUH88_08505.
8. D-Fructose 1,6-bisphosphate => D-Fructose 6-phosphate. D-Fructose 1,6-bisphosphate + H2O <=> D-Fructose 6-phosphate + Orthophosphate (R00762, EC 3.1.3.11). Catalysed by fructose-1,6-bisphosphatase II / sedoheptulose-1,7-bisphosphatase: glpX (NUH88_20960).

[Pyruvate oxidation, pyruvate => acetyl-CoA (module M00307, complete in this genome)]
1. Pyruvate + Thiamin diphosphate => 2-(alpha-Hydroxyethyl)thiamine diphosphate. Pyruvate + Thiamin diphosphate <=> 2-(alpha-Hydroxyethyl)thiamine diphosphate + CO2 (R00014, EC 1.2.4.1). Catalysed by pyruvate dehydrogenase E1 component subunit alpha: pdhA (NUH88_00565); pyruvate dehydrogenase E1 component subunit beta: NUH88_00560; pyruvate dehydrogenase E1 component: NUH88_02450.
2. 2-(alpha-Hydroxyethyl)thiamine diphosphate + Enzyme N6-(lipoyl)lysine <=> [Dihydrolipoyllysine-residue acetyltransferase] S-acetyldihydrolipoyllysine + Thiamin diphosphate (R03270, EC 1.2.4.1). Catalysed by pyruvate dehydrogenase E1 component subunit alpha: pdhA; pyruvate dehydrogenase E1 component subunit beta: NUH88_00560; pyruvate dehydrogenase E1 component: NUH88_02450.
3. [Dihydrolipoyllysine-residue acetyltransferase] S-acetyldihydrolipoyllysine <=> Acetyl-CoA + Enzyme N6-(dihydrolipoyl)lysine. Acetyl-CoA + Enzyme N6-(dihydrolipoyl)lysine <=> CoA + [Dihydrolipoyllysine-residue acetyltransferase] S-acetyldihydrolipoyllysine (R02569, EC 2.3.1.12). Catalysed by pyruvate dehydrogenase E2 component (dihydrolipoyllysine-residue acetyltransferase): NUH88_00555.
- Alternative to steps 1-3: Pyruvate => Acetyl-CoA. Pyruvate + CoA + NAD+ <=> Acetyl-CoA + CO2 + NADH + H+ (R00209, EC 1.2.1.104). Catalysed by pyruvate dehydrogenase E1 component subunit alpha: pdhA; pyruvate dehydrogenase E1 component subunit beta: NUH88_00560; pyruvate dehydrogenase E1 component: NUH88_02450; dihydrolipoyl dehydrogenase: lpdA (NUH88_00550), lpdA (NUH88_11605); pyruvate dehydrogenase E2 component (dihydrolipoyllysine-residue acetyltransferase): NUH88_00555.
4. Enzyme N6-(dihydrolipoyl)lysine <=> Enzyme N6-(lipoyl)lysine. Enzyme N6-(dihydrolipoyl)lysine + NAD+ <=> Enzyme N6-(lipoyl)lysine + NADH + H+ (R07618, EC 1.8.1.4). Catalysed by dihydrolipoyl dehydrogenase: lpdA.

[Glycolysis (Embden-Meyerhof pathway), glucose => pyruvate (module M00001, partly present)]
1. alpha-D-Glucose => alpha-D-Glucose 6-phosphate. ATP + alpha-D-Glucose <=> ADP + alpha-D-Glucose 6-phosphate (R01786, EC 2.7.1.2). Catalysed by glucokinase: glk (NUH88_05330).
2. alpha-D-Glucose 6-phosphate <=> D-Fructose 6-phosphate. Reaction R13199. No gene is listed for this step.
3. D-Fructose 6-phosphate => D-Fructose 1,6-bisphosphate. Reaction R00756 or R05805. No gene is listed for this step.
4. D-Fructose 1,6-bisphosphate <=> Glycerone phosphate + D-Glyceraldehyde 3-phosphate. Reaction R01068 (NUH88_08505), as in step 7 of module M00003.
5. Glycerone phosphate <=> D-Glyceraldehyde 3-phosphate. Reaction R01015 (tpiA), as in step 6 of module M00003.
6. D-Glyceraldehyde 3-phosphate <=> 3-Phospho-D-glyceroyl phosphate. Reaction R01061 (gap), as in step 5 of module M00003.
7. 3-Phospho-D-glyceroyl phosphate <=> 3-Phospho-D-glycerate. Reaction R01512 (NUH88_11370), as in step 4 of module M00003.
8. 3-Phospho-D-glycerate <=> 2-Phospho-D-glycerate. Reaction R01518 (gpmI), as in step 3 of module M00003.
9. 2-Phospho-D-glycerate <=> Phosphoenolpyruvate. Reaction R00658 (eno), as in step 2 of module M00003.
10. Phosphoenolpyruvate => Pyruvate. ATP + Pyruvate <=> ADP + Phosphoenolpyruvate (R00200, EC 2.7.1.40). Catalysed by pyruvate kinase: pyk (NUH88_13565).

[Further reactions]
- beta-D-Glucose => beta-D-Glucose 6-phosphate. ATP + beta-D-Glucose <=> ADP + beta-D-Glucose 6-phosphate (R01600, EC 2.7.1.2). Catalysed by glucokinase: glk.
- Pyruvate <=> Phosphoenolpyruvate. ATP + Pyruvate + Orthophosphate <=> AMP + Phosphoenolpyruvate + Diphosphate (R00206, EC 2.7.9.1). Catalysed by pyruvate, orthophosphate dikinase: ppdK (NUH88_01355), ppdK (NUH88_12595).
- Acetyl-CoA => Acetate. ATP + Acetate + CoA <=> ADP + Acetyl-CoA + Orthophosphate (R00229, EC 6.2.1.13). Catalysed by acetate---CoA ligase (ADP-forming): NUH88_20735.
- Acetate => Acetyl-CoA. ATP + Acetate + CoA <=> AMP + Diphosphate + Acetyl-CoA (R00235, EC 6.2.1.1). Catalysed by acetyl-CoA synthetase: acs (NUH88_09540), NUH88_13590.
- Acetaldehyde <=> Acetate. Acetaldehyde + NAD+ + H2O <=> Acetate + NADH + H+ (R00710, EC 1.2.1.3). Catalysed by aldehyde dehydrogenase (NAD+): NUH88_01635, NUH88_13885, NUH88_21390.
- Ethanol <=> Acetaldehyde. Ethanol + NAD+ <=> Acetaldehyde + NADH + H+ (R00754, EC 1.1.1.1). Catalysed by alcohol dehydrogenase: NUH88_18420; S-(hydroxymethyl)glutathione dehydrogenase / alcohol dehydrogenase: NUH88_08765, NUH88_16080; alcohol dehydrogenase, propanol-preferring: NUH88_09915, NUH88_20725.

[Modules complete in this genome]
- Glycolysis, core module involving three-carbon compounds (M00002)
- Gluconeogenesis, oxaloacetate => fructose-6P (M00003)
- Pyruvate oxidation, pyruvate => acetyl-CoA (M00307)
